Organism: Colwellia psychrerythraea. Proteins placed by automatic annotation (unreviewed entries).

Sub-pathway: protoheme from protoporphyrin-IX
Step 1 of 1: protoporphyrin ferrochelatase (EC 4.98.1.1); coproporphyrin ferrochelatase (EC 4.99.1.9). Genes: hemH (ND2E_0514, A0A099KAQ5)
  heme b + 2 H(+) = protoporphyrin IX + Fe(2+) [RHEA:22584]
  Fe-coproporphyrin III + 2 H(+) = coproporphyrin III + Fe(2+) [RHEA:49572]

Not placed at a step:
Other members. Genes: ND2E_2760 (A0A099KRK2)

Pathway: protoheme biosynthesis (porphyrin-containing compound metabolism) in Colwellia psychrerythraea.
